Cobalamin transport and metabolism - Klebsiella pasteurii
KEGG pathway kpas04980
Organism: Klebsiella pasteurii (Prokaryotes > Bacteria > Enterobacteria > Klebsiella)
Genes are placed on KEGG's reference pathway by orthology. The organism may not use every step.
Class: Organismal Systems > Digestive system

[Interactions and regulation (reference wiring, genes placed by orthology)]
- Cobamide coenzyme activates scpA.
- Cobamide coenzyme binds meaB.
- meaB binds scpA.

[Genes]
- metH (LUW96_08220): methionine synthase [K00548; EC 2.1.1.13]
- scpA (LUW96_02425): methylmalonyl-CoA mutase [K01847; EC 5.4.99.2]
- meaB (LUW96_02430): GTPase [K07588; EC 3.6.5.-]
